# Protein translocation > mitochondrion > inner mitochondrion membrane presequence-dependent insertion system

Organism: Tarenaya hassleriana
Source: MapMan bin assignment (PLAZA 5.0)

Protein translocation > mitochondrion > inner mitochondrion membrane presequence-dependent insertion system > membrane insertase (Oxa1) (10):
THA.LOC104817352 THA.LOC104827625 THA.LOC104821365 THA.LOC104817358 THA.LOC104821366 THA.LOC104821813 THA.LOC104823804 THA.LOC104817347 THA.LOC104821823 THA.LOC104817353

Identifier: 23.2.5
Parent bin: Protein translocation > mitochondrion
Child terms with annotated genes: Protein translocation > mitochondrion > inner mitochondrion membrane presequence-dependent insertion system > membrane insertase (Oxa1) (10)
